Regulon: Lj6g3v0326230 targets
Species: Lotus japonicus
Database: PlantRegMap
Method: promoter motif matches that lie in conserved elements or pass the FunTFBS conservation filter

Targets with a functional binding site (FunTFBS) (35):
Lj0g3v0088969, Lj0g3v0088979, Lj0g3v0092619, Lj0g3v0189939, Lj0g3v0236229, Lj0g3v0238499, Lj0g3v0287169, Lj0g3v0290839, Lj0g3v0313279, Lj0g3v0313289, Lj0g3v0324699, Lj0g3v0330379, Lj0g3v0330389, Lj0g3v0330409, Lj0g3v0343179, Lj0g3v0343189, Lj0g3v0350219, Lj0g3v0352849, Lj0g3v0352869, Lj1g3v0095330, Lj1g3v1932830, Lj1g3v2840240, Lj1g3v3597090, Lj1g3v3597100, Lj2g3v1984740,
Lj2g3v1984750, Lj2g3v2657250, Lj3g3v1101640, Lj3g3v2809710, Lj3g3v3338580, Lj4g3v2468400, Lj5g3v2045860, Lj6g3v0413690, Lj6g3v0435120, Lj6g3v2006220

Targets with a motif in a conserved element (243):
Lj0g3v0005329, Lj0g3v0008599, Lj0g3v0014019, Lj0g3v0057099, Lj0g3v0059369, Lj0g3v0060209, Lj0g3v0060229, Lj0g3v0060239, Lj0g3v0068339, Lj0g3v0070279, Lj0g3v0076199, Lj0g3v0076949, Lj0g3v0082949, Lj0g3v0084879, Lj0g3v0088849, Lj0g3v0088859, Lj0g3v0095289, Lj0g3v0095299, Lj0g3v0108789, Lj0g3v0110559, Lj0g3v0135079, Lj0g3v0147829, Lj0g3v0177149, Lj0g3v0194089, Lj0g3v0201239,
Lj0g3v0214629, Lj0g3v0217629, Lj0g3v0223059, Lj0g3v0239159, Lj0g3v0241819, Lj0g3v0242579, Lj0g3v0246169, Lj0g3v0251629, Lj0g3v0259929, Lj0g3v0262829, Lj0g3v0262839, Lj0g3v0272119.2, Lj0g3v0282929, Lj0g3v0283619, Lj0g3v0290309, Lj0g3v0290519, Lj0g3v0290669, Lj0g3v0290889, Lj0g3v0291029.3, Lj0g3v0292009, Lj0g3v0293299, Lj0g3v0293309, Lj0g3v0293969, Lj0g3v0294139, Lj0g3v0294379,
Lj0g3v0294859, Lj0g3v0294959, Lj0g3v0297859, Lj0g3v0298729, Lj0g3v0300109, Lj0g3v0302109, Lj0g3v0302439, Lj0g3v0302459, Lj0g3v0305729, Lj0g3v0308019, Lj0g3v0308479, Lj0g3v0308849, Lj0g3v0309039, Lj0g3v0309569, Lj0g3v0309689, Lj0g3v0309769, Lj0g3v0310239, Lj0g3v0310689, Lj0g3v0310709, Lj0g3v0310729, Lj0g3v0310749, Lj0g3v0310939, Lj0g3v0310949, Lj0g3v0311109, Lj0g3v0311939,
Lj0g3v0311949, Lj0g3v0313229, Lj0g3v0313239, Lj0g3v0313349, Lj0g3v0313359, Lj0g3v0316479, Lj0g3v0318029, Lj0g3v0318919, Lj0g3v0320439, Lj0g3v0320939, Lj0g3v0321319, Lj0g3v0321849, Lj0g3v0322009, Lj0g3v0322849, Lj0g3v0323439, Lj0g3v0323449, Lj0g3v0324479, Lj0g3v0324489, Lj0g3v0325649, Lj0g3v0326899, Lj0g3v0327569, Lj0g3v0327579, Lj0g3v0328229, Lj0g3v0328239, Lj0g3v0328779,
Lj0g3v0332709, Lj0g3v0332719, Lj0g3v0334339, Lj0g3v0336059, Lj0g3v0336309, Lj0g3v0336539, Lj0g3v0336639, Lj0g3v0336959, Lj0g3v0337149, Lj0g3v0337709, Lj0g3v0338849, Lj0g3v0339629, Lj0g3v0341199, Lj0g3v0342579, Lj0g3v0342679, Lj0g3v0342809, Lj0g3v0342949, Lj0g3v0344649, Lj0g3v0345209, Lj0g3v0345329, Lj0g3v0346159, Lj0g3v0346549, Lj0g3v0346559, Lj0g3v0348799, Lj0g3v0349379,
Lj0g3v0349389, Lj0g3v0349909, Lj0g3v0350349, Lj0g3v0350889, Lj0g3v0351469, Lj0g3v0352859, Lj0g3v0353919, Lj0g3v0354539, Lj0g3v0354659, Lj0g3v0356679, Lj0g3v0356739, Lj0g3v0356909, Lj0g3v0358589, Lj0g3v0358599, Lj0g3v0358839, Lj0g3v0361809, Lj0g3v0362219, Lj0g3v0362669, Lj0g3v0363289, Lj0g3v0363959, Lj0g3v0364129, Lj0g3v0364399, Lj1g3v0162570, Lj1g3v0265410, Lj1g3v0318420,
Lj1g3v0415270, Lj1g3v0683890, Lj1g3v1303730, Lj1g3v1858440, Lj1g3v2141050, Lj1g3v2624860, Lj1g3v3182260, Lj1g3v3557110, Lj1g3v3833800, Lj1g3v3929230, Lj1g3v3929270, Lj1g3v3929280, Lj1g3v3975620, Lj1g3v4719660, Lj1g3v4753100, Lj1g3v4753110, Lj1g3v4753130, Lj1g3v4863000, Lj1g3v5035030, Lj2g3v0344990, Lj2g3v0345020, Lj2g3v0523290, Lj2g3v0523470, Lj2g3v0533660, Lj2g3v0533670,
Lj2g3v0661490, Lj2g3v1019880, Lj2g3v1022270, Lj2g3v1058120, Lj2g3v1172470, Lj2g3v1364780, Lj2g3v1536250, Lj2g3v1574120, Lj2g3v1648020, Lj2g3v1648030, Lj2g3v1670960, Lj2g3v2001700, Lj2g3v2536470, Lj2g3v3324920, Lj3g3v0139590, Lj3g3v0429310, Lj3g3v1015470, Lj3g3v1128890, Lj3g3v1683570, Lj3g3v1739350, Lj3g3v2097040, Lj3g3v2340930, Lj3g3v2340960, Lj3g3v2442110, Lj3g3v2720020,
Lj3g3v2809660, Lj3g3v3086140, Lj3g3v3362020, Lj3g3v3374690, Lj4g3v0073820, Lj4g3v0073840, Lj4g3v0450410, Lj4g3v0496750, Lj4g3v0586770, Lj4g3v1273400, Lj4g3v1614730, Lj4g3v1877080, Lj4g3v2016160, Lj4g3v2023970, Lj4g3v2023980, Lj4g3v2603700, Lj4g3v3113340, Lj4g3v3114920, Lj5g3v0065660, Lj5g3v0080920, Lj5g3v0081960, Lj5g3v0528960, Lj5g3v0790850, Lj5g3v0855830, Lj5g3v0855840,
Lj5g3v0855860, Lj5g3v0975440, Lj5g3v1129590, Lj5g3v1174570, Lj5g3v1209550, Lj5g3v1532250, Lj5g3v1600720, Lj5g3v1749300, Lj5g3v1915190, Lj5g3v1927340, Lj5g3v1927350, Lj5g3v1958050, Lj5g3v2302800, Lj6g3v0227610, Lj6g3v1049080, Lj6g3v1693850, Lj6g3v1693870, Lj6g3v1720560
